Xylan Metabolism in Nocardiopsis halotolerans DSM 44410
Subsystem of EMBL GEMs Nocardiopsis halotolerans DSM 44410, a genome-scale metabolic model of Nocardiopsis halotolerans DSM 44410. It holds 6 reactions and 3 genes.
The model file names no subsystems; reactions are grouped by the subsystem or pathway that their identifiers have in BiGG, VMH, KEGG or MetaCyc, so a group may be only a fragment of its pathway.

reaction | equation | compartment | EC | gene rule | PMID
Alpha-glucuronidase, de-branching xylan | H2O + Xylan (4 backbone units, 1 glcur side chain) ⇌ D-Glucuronate + Xylotetraose | cytosol | - | - | -
Exo-xylosidase | 3 H2O + Xylotetraose ⇌ 4 D-Xylose | cytosol | - | WP_017571450.1 or WP_017573221.1 | -
Exo-xylosidase | 2 H2O + Xylotriose ⇌ 3 D-Xylose | cytosol | - | WP_017571450.1 or WP_017573221.1 | -
Exo-xylosidase | H2O + Xylobiose ⇌ 2 D-Xylose | cytosol | - | WP_017571450.1 or WP_017573221.1 | -
Xylanase (endo-acting) (extracellular) | H2O + Xylan (12 backbone units, 3 glcur side chain) → Xylan (4 backbone units, 1 glcur side chain) + Xylan (8 backbone units, 2 glcur side chain) | extracellular space | - | WP_017574070.1 | -
Xylanase (endo-acting) (extracellular) | H2O + Xylan (8 backbone units, 2 glcur side chain) → 2 Xylan (4 backbone units, 1 glcur side chain) | extracellular space | - | WP_017574070.1 | -